A KEGG organism pathway
Organism: Streptomyces coralus (Prokaryotes > Bacteria > Actinomycetota > Streptomyces)
Genes are placed on KEGG's reference pathway by orthology. The organism may not use every step.

Reactions
* Anthraniloyl-CoA => 2-Methylquinolin-4-ol. Anthraniloyl-CoA + 2 Malonyl-CoA <=> 2-Methylquinolin-4-ol + 3 CO2 + 3 CoA (R12049, EC 2.3.1.-). Catalysed by acyl carrier protein: QU709_20160, QU709_30495, QU709_42045.
* L-Aspartate => (2S)-2-Nitrobutanedioate. L-Aspartate + 3 NADPH + 3 H+ + 3 Oxygen <=> (2S)-2-Nitrobutanedioate + 3 NADP+ + 4 H2O (R12907, EC 1.14.13.248). Catalysed by L-aspartate N-monooxygenase (nitrosuccinate-forming): QU709_30730.
* 1-Deoxypentalenate => Pentalenate. 1-Deoxypentalenate + Reduced ferredoxin + Oxygen <=> Pentalenate + Oxidized ferredoxin + H2O (R10158, EC 1.14.15.11). Catalysed by pentalenic acid synthase: QU709_00880.
* O-Phospho-L-serine => N-[(2S)-2-Amino-2-carboxyethyl]-L-glutamate. O-Phospho-L-serine + L-Glutamate <=> N-[(2S)-2-Amino-2-carboxyethyl]-L-glutamate + Orthophosphate (R11705, EC 2.5.1.140). Catalysed by N-(2-amino-2-carboxyethyl)-L-glutamate synthase: sbnA (QU709_08385).

The pathway described above: Biosynthesis of various antibiotics - Streptomyces coralus
KEGG pathway scoa00998
Class: Metabolism > Biosynthesis of other secondary metabolites
